# Peptidoglycan biosynthesis - Dehalobacter restrictus
KEGG pathway drs00550
Organism: Dehalobacter restrictus (Prokaryotes > Bacteria > Clostridia > Dehalobacter)
Projected from a reference pathway through KEGG orthologs, so not all of it need apply to this organism.
Class: Metabolism > Glycan biosynthesis and metabolism

Peptidoglycan is a macromolecule made of long aminosugar strands cross-linked by short peptides. It forms the cell wall in bacteria surrounding the cytoplasmic membrane. The glycan strands are typically comprised of repeating N-acetylglucosamine (GlcNAc) and N-acetylmuramic acid (MurNAc) disaccharides. Each MurNAc is linked to a peptide of three to five amino acid residues. Disaccharide subunits are first assembled on the cytoplasmic side of the bacterial membrane on a polyisoprenoid anchor (lipid I and II). Polymerization of disaccharide subunits by transglycosylases and cross-linking of glycan strands by transpeptidases occur on the other side of the membrane. Bacterial cell wall biosynthesis inhibitors form a major class of antibiotics.

## Reactions
UDP-N-acetyl-alpha-D-glucosamine => UDP-N-acetyl-3-(1-carboxyvinyl)-D-glucosamine. Phosphoenolpyruvate + UDP-N-acetyl-alpha-D-glucosamine <=> UDP-N-acetyl-3-(1-carboxyvinyl)-D-glucosamine + Orthophosphate (R00660, EC 2.5.1.7). Catalysed by UDP-N-acetylglucosamine 1-carboxyvinyltransferase: DEHRE_11255, DEHRE_14185.
UDP-N-acetyl-3-(1-carboxyvinyl)-D-glucosamine => UDP-N-acetylmuramate. UDP-N-acetylmuramate + NAD+ <=> UDP-N-acetyl-3-(1-carboxyvinyl)-D-glucosamine + NADH + H+ (R03191, EC 1.3.1.98). Catalysed by UDP-N-acetylmuramate dehydrogenase: DEHRE_11260.
UDP-N-acetylmuramate => UDP-N-acetylmuramoyl-L-alanine. ATP + UDP-N-acetylmuramate + L-Alanine <=> ADP + Orthophosphate + UDP-N-acetylmuramoyl-L-alanine (R03193, EC 6.3.2.8). Catalysed by UDP-N-acetylmuramate--alanine ligase: DEHRE_02865.
UDP-N-acetylmuramoyl-L-alanine => UDP-N-acetylmuramoyl-L-alanyl-D-glutamate. ATP + UDP-N-acetylmuramoyl-L-alanine + D-Glutamate <=> ADP + Orthophosphate + UDP-N-acetylmuramoyl-L-alanyl-D-glutamate (R02783, EC 6.3.2.9). Catalysed by UDP-N-acetylmuramoylalanine--D-glutamate ligase: DEHRE_11275.
UDP-N-acetylmuramoyl-L-alanyl-gamma-D-glutamyl-L-lysine + D-Alanyl-D-alanine => UDPMurNAc(oyl-L-Ala-D-gamma-Glu-L-Lys-D-Ala-D-Ala). ATP + UDP-N-acetylmuramoyl-L-alanyl-gamma-D-glutamyl-L-lysine + D-Alanyl-D-alanine <=> ADP + Orthophosphate + UDPMurNAc(oyl-L-Ala-D-gamma-Glu-L-Lys-D-Ala-D-Ala) (R04573, EC 6.3.2.10). Catalysed by UDP-N-acetylmuramoyl-tripeptide--D-alanyl-D-alanine ligase: DEHRE_11285.
UDPMurNAc(oyl-L-Ala-D-gamma-Glu-L-Lys-D-Ala-D-Ala) + di-trans,poly-cis-Undecaprenyl phosphate => MurAc(oyl-L-Ala-D-gamma-Glu-L-Lys-D-Ala-D-Ala)-diphospho-undecaprenol. UDPMurNAc(oyl-L-Ala-D-gamma-Glu-L-Lys-D-Ala-D-Ala) + di-trans,poly-cis-Undecaprenyl phosphate <=> UMP + MurAc(oyl-L-Ala-D-gamma-Glu-L-Lys-D-Ala-D-Ala)-diphospho-undecaprenol (R05629, EC 2.7.8.13). Catalysed by phospho-N-acetylmuramoyl-pentapeptide-transferase: DEHRE_11280.
MurAc(oyl-L-Ala-D-gamma-Glu-L-Lys-D-Ala-D-Ala)-diphospho-undecaprenol => Undecaprenyl-diphospho-N-acetylmuramoyl-(N-acetylglucosamine)-L-alanyl-gamma-D-glutamyl-L-lysyl-D-alanyl-D-alanine. MurAc(oyl-L-Ala-D-gamma-Glu-L-Lys-D-Ala-D-Ala)-diphospho-undecaprenol + UDP-N-acetyl-alpha-D-glucosamine <=> Undecaprenyl-diphospho-N-acetylmuramoyl-(N-acetylglucosamine)-L-alanyl-gamma-D-glutamyl-L-lysyl-D-alanyl-D-alanine + UDP (R05662, EC 2.4.1.227). Catalysed by UDP-N-acetylglucosamine--N-acetylmuramyl-(pentapeptide) pyrophosphoryl-undecaprenol N-acetylglucosamine transferase: DEHRE_11265.
Undecaprenyl-diphospho-N-acetylmuramoyl-(N-acetylglucosamine)-L-alanyl-gamma-D-glutamyl-L-lysyl-D-alanyl-D-alanine => Undecaprenyl-diphospho-N-acetylmuramoyl-(N-acetylglucosamine)-L-alanyl-D-isoglutaminyl-L-lysyl-D-alanyl-D-alanine. ATP + Undecaprenyl-diphospho-N-acetylmuramoyl-(N-acetylglucosamine)-L-alanyl-gamma-D-glutamyl-L-lysyl-D-alanyl-D-alanine + Ammonia <=> ADP + Orthophosphate + Undecaprenyl-diphospho-N-acetylmuramoyl-(N-acetylglucosamine)-L-alanyl-D-isoglutaminyl-L-lysyl-D-alanyl-D-alanine (R05030, EC 6.3.5.13). Catalysed by lipid II isoglutaminyl synthase (glutamine-hydrolysing): DEHRE_11955; lipid II isoglutaminyl synthase (glutamine-hydrolysing): DEHRE_11960.
UDP-N-acetylmuramoyl-L-alanyl-D-glutamate => UDP-N-acetylmuramoyl-L-alanyl-gamma-D-glutamyl-meso-2,6-diaminopimelate. ATP + UDP-N-acetylmuramoyl-L-alanyl-D-glutamate + meso-2,6-Diaminoheptanedioate <=> ADP + Orthophosphate + UDP-N-acetylmuramoyl-L-alanyl-gamma-D-glutamyl-meso-2,6-diaminopimelate (R02788, EC 6.3.2.13). Catalysed by UDP-N-acetylmuramoyl-L-alanyl-D-glutamate--2,6-diaminopimelate ligase: DEHRE_11290.
UDP-N-acetylmuramoyl-L-alanyl-gamma-D-glutamyl-meso-2,6-diaminopimelate + D-Alanyl-D-alanine => UDP-N-acetylmuramoyl-L-alanyl-D-glutamyl-6-carboxy-L-lysyl-D-alanyl-D-alanine. ATP + UDP-N-acetylmuramoyl-L-alanyl-gamma-D-glutamyl-meso-2,6-diaminopimelate + D-Alanyl-D-alanine <=> ADP + Orthophosphate + UDP-N-acetylmuramoyl-L-alanyl-D-glutamyl-6-carboxy-L-lysyl-D-alanyl-D-alanine (R04617, EC 6.3.2.10). Catalysed by UDP-N-acetylmuramoyl-tripeptide--D-alanyl-D-alanine ligase: DEHRE_11285.
UDP-N-acetylmuramoyl-L-alanyl-D-glutamyl-6-carboxy-L-lysyl-D-alanyl-D-alanine + di-trans,poly-cis-Undecaprenyl phosphate => Undecaprenyl-diphospho-N-acetylmuramoyl-L-alanyl-D-glutamyl-meso-2,6-diaminopimeloyl-D-alanyl-D-alanine. UDP-N-acetylmuramoyl-L-alanyl-D-glutamyl-6-carboxy-L-lysyl-D-alanyl-D-alanine + di-trans,poly-cis-Undecaprenyl phosphate <=> UMP + Undecaprenyl-diphospho-N-acetylmuramoyl-L-alanyl-D-glutamyl-meso-2,6-diaminopimeloyl-D-alanyl-D-alanine (R05630, EC 2.7.8.13). Catalysed by phospho-N-acetylmuramoyl-pentapeptide-transferase: DEHRE_11280.
Undecaprenyl-diphospho-N-acetylmuramoyl-L-alanyl-D-glutamyl-meso-2,6-diaminopimeloyl-D-alanyl-D-alanine => Undecaprenyl-diphospho-N-acetylmuramoyl-(N-acetylglucosamine)-L-alanyl-D-glutamyl-meso-2,6-diaminopimeloyl-D-alanyl-D-alanine. Undecaprenyl-diphospho-N-acetylmuramoyl-L-alanyl-D-glutamyl-meso-2,6-diaminopimeloyl-D-alanyl-D-alanine + UDP-N-acetyl-alpha-D-glucosamine <=> Undecaprenyl-diphospho-N-acetylmuramoyl-(N-acetylglucosamine)-L-alanyl-D-glutamyl-meso-2,6-diaminopimeloyl-D-alanyl-D-alanine + UDP (R05032, EC 2.4.1.227). Catalysed by UDP-N-acetylglucosamine--N-acetylmuramyl-(pentapeptide) pyrophosphoryl-undecaprenol N-acetylglucosamine transferase: DEHRE_11265.
UDP-N-acetyl-3-(1-carboxyvinyl)-D-glucosamine => UDP-N-acetylmuramate. UDP-N-acetylmuramate + NADP+ <=> UDP-N-acetyl-3-(1-carboxyvinyl)-D-glucosamine + NADPH + H+ (R03192, EC 1.3.1.98). Catalysed by UDP-N-acetylmuramate dehydrogenase: DEHRE_11260.
D-Alanine <=> D-Alanyl-D-alanine. ATP + 2 D-Alanine <=> ADP + Orthophosphate + D-Alanyl-D-alanine (R01150, EC 6.3.2.4). Catalysed by D-alanine-D-alanine ligase: DEHRE_07440.
di-trans,poly-cis-Undecaprenol => di-trans,poly-cis-Undecaprenyl phosphate. ATP + di-trans,poly-cis-Undecaprenol <=> ADP + di-trans,poly-cis-Undecaprenyl phosphate (R05626, EC 2.7.1.66). Catalysed by undecaprenol kinase: DEHRE_03125.
trans,trans-Farnesyl diphosphate => di-trans,poly-cis-Undecaprenyl diphosphate. trans,trans-Farnesyl diphosphate + 8 Isopentenyl diphosphate <=> di-trans,poly-cis-Undecaprenyl diphosphate + 8 Diphosphate (R06447, EC 2.5.1.31). Catalysed by undecaprenyl diphosphate synthase: DEHRE_05535, DEHRE_12420.
di-trans,poly-cis-Undecaprenyl diphosphate => di-trans,poly-cis-Undecaprenyl phosphate. di-trans,poly-cis-Undecaprenyl diphosphate + H2O <=> di-trans,poly-cis-Undecaprenyl phosphate + Orthophosphate (R05627, EC 3.6.1.27). Catalysed by undecaprenyl-diphosphatase: DEHRE_08835.

## Other genes on the map
DEHRE_01725: penicillin-binding protein [K05366; EC 2.4.99.28, 3.4.16.4]
DEHRE_05140: cell division protein [K03588; EC 2.4.99.28]
DEHRE_09425: cell division protein FtsW [K03588; EC 2.4.99.28]
DEHRE_11270: stage V sporulation protein E [K03588; EC 2.4.99.28]
DEHRE_12705: rod shape-determining protein RodA [K05837; EC 2.4.99.28]
DEHRE_12725: penicillin-binding protein 2 [K05515; EC 3.4.16.4]
DEHRE_07305: cell division protein FtsI [K08384]
(sporulation-specific: penicillin-binding protein)
DEHRE_11295: stage V sporulation protein
DEHRE_05145: cell division protein FtsI [K05364]
DEHRE_05635: D-alanyl-D-alanine carboxypeptidase [K07258; EC 3.4.16.4]
DEHRE_06820: D-Ala-D-Ala carboxypeptidase [K07258; EC 3.4.16.4]
DEHRE_10525: peptidase M15 [K07258; EC 3.4.16.4]
DEHRE_02860: D-alanyl-D-alanine carboxypeptidase [K07260; EC 3.4.17.14]
